Organism: Conyzicola lurida. Proteins placed by automatic annotation (unreviewed entries).

Sub-pathway: D-ribose 5-phosphate from beta-D-ribopyranose
Step 2 of 2: ribokinase (EC 2.7.1.15). Genes: rbsK (HD599_003071, A0A841AR22)
  D-ribose + ATP = D-ribose 5-phosphate + ADP + H(+) [RHEA:13697]

Pathway: D-ribose degradation (carbohydrate metabolism) in Conyzicola lurida.
